Organism: Xiphophorus maculatus. Proteins placed by automatic annotation (unreviewed entries).

Sub-pathway: creatine from L-arginine and glycine
Step 1 of 2: glycine amidinotransferase (EC 2.1.4.1). Genes: ENSXMAG00000002105.2 (M3ZIR6)
  L-arginine + glycine = guanidinoacetate + L-ornithine [RHEA:13201]
Step 2 of 2: guanidinoacetate N-methyltransferase (EC 2.1.1.2). Genes: ENSXMAG00000002603.2 (M3ZK64)
  guanidinoacetate + S-adenosyl-L-methionine = creatine + S-adenosyl-L-homocysteine + H(+) [RHEA:10656]

Pathway: creatine biosynthesis (amine and polyamine biosynthesis) in Xiphophorus maculatus.
